A KEGG organism pathway
Organism: Phyllostomus hastatus (greater spear-nosed bat) (Eukaryotes > Animals > Mammals > Chiroptera)
Derived from the reference map by orthology, which does not show that the pathway is active here.

Interactions and regulation (reference wiring, genes placed by orthology):
  AGT activates AGTR1.
  AGTR1 indirectly activates TGFB2/TGFB3 and TGFB1.
  TGFB1 activates TGFBR2.
  TGFB2/TGFB3 activates TGFBR2.
  TGFBR1 phosphorylates SMAD2/SMAD3.
  SMAD2/SMAD3 activates SMAD4.
  Calcium cation activates PRKCA group (PRKCA, PRKCB, PRKCD, PRKCE, PRKCZ).
  PRKCA group indirectly activates MAPK1/MAPK3, MAPK12 group (MAPK12, MAPK11, MAPK13, MAPK14) and MAPK10/MAPK9/MAPK8 by phosphorylation.
  PRKCA group indirectly activates CYBB/NOX4.
  MAPK12 group indirectly activates JUN and RELA/NFKB1.
  MAPK12 group indirectly activates SMAD2/SMAD3 by phosphorylation.
  JUN induces expression of TGFB1, AGER, VEGFA group (VEGFA, VEGFB, VEGFC, VEGFD), 123817409 [CCL2], SERPINE1, SELE, VCAM1, ICAM1, MMP2, IL1A/IL1B, IL6, CXCL8/123831253 [IL8], TNF, F3, EDN1 and THBD.
  RELA/NFKB1 induces expression of AGER, VEGFA group, 123817409 [CCL2], SERPINE1, SELE, VCAM1, ICAM1, MMP2, IL1A/IL1B, IL6, CXCL8/123831253 [IL8], TNF, F3, EDN1 and THBD.
  MAPK1/MAPK3 indirectly activates JUN and RELA/NFKB1.
  MAPK1/MAPK3 indirectly activates SMAD2/SMAD3 by phosphorylation.
  MAPK10/MAPK9/MAPK8 indirectly activates JUN and RELA/NFKB1.
  [Protein]-N(epsilon)-(carboxymethyl)lysine/[Protein]-N(epsilon)-(carboxyethyl)lysine/[Protein]-pyrraline activates AGER.
  AGER activates CYBB/NOX4 and DIAPH1.
  AGER indirectly activates PLCD3 group (PLCD3, PLCD4, PLCD1, PLCB2, PLCB1, PLCB4, PLCB3, PLCG1, PLCG2, PLCE1) and PIK3CA group (PIK3CA, PIK3CB, PIK3CD, PIK3R1, PIK3R2, 123832298 [PIK3R1_2_3]).
  AGER activates JAK2 by phosphorylation.
  PLCD3 group activates Diacylglycerol and D-myo-Inositol 1,4,5-trisphosphate.
  Diacylglycerol activates PRKCA group.
  DIAPH1 indirectly activates RAC1/CDC42.
  RAC1/CDC42 indirectly activates MAPK10/MAPK9/MAPK8 and MAPK12 group.
  PIK3CA group indirectly activates AKT1/AKT2/AKT3 and CASP3.
  AKT1/AKT2/AKT3 indirectly activates RELA/NFKB1.
  JAK2 activates STAT3, STAT1/STAT3 and STAT5B/123817091 [STAT5A] by phosphorylation.
  STAT3 induces expression of PIM1 and NFATC1.
  PIM1 indirectly activates NFATC1.
  STAT5B/123817091 [STAT5A] induces expression of CCND1.
  STAT1/STAT3 induces expression of COL1A2/COL1A1.
  HRAS/KRAS/NRAS indirectly activates MAPK1/MAPK3 and MAPK12 group.
  N-Acylsphingosine indirectly activates MAPK10/MAPK9/MAPK8 and MAPK12 group.
  MAPK12 group indirectly activates FOXO1 and BAX.
  MAPK12 group indirectly inhibits BCL2.
  BAX indirectly activates CASP3.
  BCL2 indirectly activates CASP3.
  MAPK10/MAPK9/MAPK8 indirectly activates FOXO1 and BAX.
  MAPK10/MAPK9/MAPK8 indirectly inhibits BCL2.
  NOS3 indirectly activates MAPK12 group and MAPK10/MAPK9/MAPK8.
  AGER indirectly activates PRKCB.
  PRKCB indirectly activates MAPK10/MAPK9/MAPK8.
  MAPK10/MAPK9/MAPK8 indirectly activates EGR1.

Genes:
  PIK3CA (123826750): phosphatidylinositol 4,5-bisphosphate 3-kinase catalytic subunit alpha isoform [K00922; EC 2.7.1.153]
  PIK3CB (123830565): phosphatidylinositol 4,5-bisphosphate 3-kinase catalytic subunit beta isoform isoform X1 [K00922; EC 2.7.1.153]
  PIK3CD (123831922): phosphatidylinositol 4,5-bisphosphate 3-kinase catalytic subunit delta isoform isoform X1 [K00922; EC 2.7.1.153]
  PLCG1 (123814793): 1-phosphatidylinositol 4,5-bisphosphate phosphodiesterase gamma-1 isoform X1 [K01116; EC 3.1.4.11]
  MMP2 (123806069): 72 kDa type IV collagenase [K01398; EC 3.4.24.24]
  CDK4 (123812897): cyclin-dependent kinase 4 [K02089; EC 2.7.11.22]
  BAX (123830279): apoptosis regulator BAX [K02159]
  BCL2 (123826047): apoptosis regulator Bcl-2 [K02161]
  CASP3 (123807416): caspase-3 [K02187; EC 3.4.22.56]
  NFKB1 (123806785): nuclear factor NF-kappa-B p105 subunit isoform X1 [K02580]
  PIK3R1 (123824527): phosphatidylinositol 3-kinase regulatory subunit alpha isoform X1 [K02649]
  PIK3R2 (123828291): phosphatidylinositol 3-kinase regulatory subunit beta [K02649]
  123832298: phosphatidylinositol 3-kinase regulatory subunit gamma isoform X1 [K02649]
  PRKCA (123817558): protein kinase C alpha type [K02677; EC 2.7.11.13]
  HRAS (123807317): GTPase HRas isoform X1 [K02833]
  TNF (123810433): tumor necrosis factor isoform X1 [K03156]
  F3 (123823933): coagulation factor III (tissue factor) [K03901]
  THBD (123815232): thrombomodulin [K03907]
  SERPINE1 (123806329): plasminogen activator inhibitor 1 [K03982]
  AGTR1 (123827516): type-1 angiotensin II receptor [K04166]
  MAPK1 (123806569): mitogen-activated protein kinase 1 [K04371; EC 2.7.11.24]
  MAPK3 (123825523): mitogen-activated protein kinase 3 [K04371; EC 2.7.11.24]
  IL1A (123811865): interleukin-1 alpha [K04383]
  TGFBR2 (123830471): TGF-beta receptor type-2 isoform X1 [K04388; EC 2.7.11.30]
  RAC1 (123810462): ras-related C3 botulinum toxin substrate 1 [K04392]
  CDC42 (123831835): cell division control protein 42 homolog isoform X1 [K04393]
  MAPK10 (123806902): mitogen-activated protein kinase 10 isoform X1 [K04440; EC 2.7.11.24]
  MAPK9 (123807193): mitogen-activated protein kinase 9 isoform X1 [K04440; EC 2.7.11.24]
  MAPK8 (123820887): mitogen-activated protein kinase 8 isoform X1 [K04440; EC 2.7.11.24]
  MAPK12 (123816206): mitogen-activated protein kinase 12 [K04441; EC 2.7.11.24]
  MAPK11 (123816247): mitogen-activated protein kinase 11 isoform X1 [K04441; EC 2.7.11.24]
  MAPK13 (123822258): mitogen-activated protein kinase 13 [K04441; EC 2.7.11.24]
  MAPK14 (123822259): mitogen-activated protein kinase 14 isoform X1 [K04441; EC 2.7.11.24]
  NFATC1 (123826011): nuclear factor of activated T-cells, cytoplasmic 1 isoform X1 [K04446]
  JAK2 (123819931): tyrosine-protein kinase JAK2 isoform X1 [K04447; EC 2.7.10.2]
  JUN (123831409): transcription factor AP-1 [K04448]
  AKT1 (123808608): RAC-alpha serine/threonine-protein kinase [K04456; EC 2.7.11.1]
  AKT2 (123823743): RAC-beta serine/threonine-protein kinase [K04456; EC 2.7.11.1]
  AKT3 (123832297): RAC-gamma serine/threonine-protein kinase [K04456; EC 2.7.11.1]
  SMAD2 (123826060): mothers against decapentaplegic homolog 2 [K04500]
  SMAD4 (123825966): mothers against decapentaplegic homolog 4 [K04501]
  CCND1 (123829562): G1/S-specific cyclin-D1 [K04503]
  IL1B (123811854): interleukin-1 beta [K04519]
  TGFBR1 (123819748): TGF-beta receptor type-1 [K04674; EC 2.7.11.30]
  STAT3 (123816770): signal transducer and activator of transcription 3 isoform X1 [K04692]
  PIM1 (123822115): serine/threonine-protein kinase pim-1 [K04702; EC 2.7.11.1]
  RELA (123829518): transcription factor p65 [K04735]
  IL6 (123811876): interleukin-6 isoform X1 [K05405]
  VEGFA (123821417): vascular endothelial growth factor A [K05448]
  VEGFC (123807508): vascular endothelial growth factor C isoform X1 [K05449]
  VEGFD (123830134): vascular endothelial growth factor D isoform X1 [K05449]
  FN1 (123829917): fibronectin isoform X1 [K05717]
  DIAPH1 (123811385): protein diaphanous homolog 1 isoform X1 [K05740]
  PLCD3 (123817314): 1-phosphatidylinositol 4,5-bisphosphate phosphodiesterase delta-3 isoform X1 [K05857; EC 3.1.4.11]
  PLCD4 (123829981): 1-phosphatidylinositol 4,5-bisphosphate phosphodiesterase delta-4 isoform X1 [K05857; EC 3.1.4.11]
  PLCD1 (123830681): 1-phosphatidylinositol 4,5-bisphosphate phosphodiesterase delta-1 isoform X1 [K05857; EC 3.1.4.11]
  PLCB2 (123808665): 1-phosphatidylinositol 4,5-bisphosphate phosphodiesterase beta-2 isoform X1 [K05858; EC 3.1.4.11]
  PLCB1 (123814755): 1-phosphatidylinositol 4,5-bisphosphate phosphodiesterase beta-1 isoform X1 [K05858; EC 3.1.4.11]
  PLCB4 (123814917): 1-phosphatidylinositol 4,5-bisphosphate phosphodiesterase beta-4 isoform X1 [K05858; EC 3.1.4.11]
  PLCB3 (123829335): 1-phosphatidylinositol 4,5-bisphosphate phosphodiesterase beta-3 [K05858; EC 3.1.4.11]
  PLCG2 (123805718): 1-phosphatidylinositol 4,5-bisphosphate phosphodiesterase gamma-2 [K05859; EC 3.1.4.11]
  PLCE1 (123828777): 1-phosphatidylinositol 4,5-bisphosphate phosphodiesterase epsilon-1 isoform X1 [K05860; EC 3.1.4.11]
  PRKCD (123814537): protein kinase C delta type [K06068; EC 2.7.11.13]
  COL1A2 (123811431): collagen alpha-2(I) chain [K06236]
  COL1A1 (123817007): collagen alpha-1(I) chain isoform X1 [K06236]
  COL4A5 (123805086): collagen alpha-5(IV) chain [K06237]
  COL4A2 (123807417): collagen alpha-2(IV) chain [K06237]
  COL4A1 (123807418): collagen alpha-1(IV) chain [K06237]
  123828626: collagen type IV alpha [K06237]
  123828663: collagen type IV alpha [K06237]
  ICAM1 (123828517): intercellular adhesion molecule 1 [K06490]
  SELE (123818492): E-selectin [K06494]
  VCAM1 (123804644): vascular cell adhesion molecule 1 [K06527]
  CDKN1B (123812935): cyclin-dependent kinase inhibitor 1B [K06624]
  FOXO1 (123818794): forkhead box protein O1 [K07201]
  KRAS (123812406): GTPase KRas isoform X1 [K07827]
  NRAS (123804414): GTPase NRas [K07828]
  EGR1 (123813207): early growth response protein 1 isoform X1 [K09203]
  AGT (123804835): angiotensinogen [K09821]
  CXCL8 (123831231): interleukin-8 [K10030]
  123831253: C-X-C motif chemokine 15-like [K10030]
  STAT1 (123816523): signal transducer and activator of transcription 1-alpha/beta isoform X1 [K11220]
  123817091: LOW QUALITY PROTEIN: signal transducer and activator of transcription 5A-like [K11223]
  STAT5B (123816875): signal transducer and activator of transcription 5B isoform X1 [K11224]
  NOS3 (123817951): nitric oxide synthase, endothelial [K13242; EC 1.14.13.39]
  TGFB1 (123823713): transforming growth factor beta-1 proprotein [K13375]
  TGFB2 (123804941): transforming growth factor beta-2 proprotein isoform X1 [K13376]
  TGFB3 (123808879): transforming growth factor beta-3 proprotein [K13377]
  123817409: C-C motif chemokine 2 [K14624]
  EDN1 (123824015): endothelin-1 [K16366]
  VEGFB (123829410): vascular endothelial growth factor B isoform X1 [K16858]
  PRKCE (123811487): protein kinase C epsilon type [K18050; EC 2.7.11.13]
  PRKCZ (123831995): protein kinase C zeta type isoform X1 [K18952; EC 2.7.11.13]
  PRKCB (123825494): protein kinase C beta type isoform X1 [K19662; EC 2.7.11.13]
  COL3A1 (123823454): collagen alpha-1(III) chain [K19720]
  AGER (123810501): advanced glycosylation end product-specific receptor [K19722]
  CYBB (123832753): cytochrome b-245 heavy chain [K21421; EC 1.-.-.-]
  NOX4 (123805615): NADPH oxidase 4 [K21423; EC 1.6.3.-]
  SMAD3 (123808094): mothers against decapentaplegic homolog 3 isoform X1 [K23605]

The pathway described above: AGE-RAGE signaling pathway in diabetic complications - Phyllostomus hastatus (greater spear-nosed bat)
KEGG pathway phas04933
Class: Human Diseases > Endocrine and metabolic disease
